UDP-alpha-D-xylose biosynthesis in Mollisia scopiformis

Class: Nucleotide-sugar biosynthesis. Proteins placed by automatic annotation (unreviewed entries).

Sub-pathway: UDP-alpha-D-xylose from UDP-alpha-D-glucuronate
Step 1 of 1: UDP-glucuronate decarboxylase (EC 4.1.1.35). Genes: LY89DRAFT_356736 (A0A132B782)
  UDP-alpha-D-glucuronate + H(+) = UDP-alpha-D-xylose + CO2 [RHEA:23916]
